Photosystem I in Spirosoma linguale DSM 74

Genome GCA_000024525.1 (Bacteroidota); 1 of 17 orthologous groups present.

- Ycf37, Photosystem I assembly protein Ycf37, contains TPR repeats (COG5714): Slin_4636 (ADB40614.1, 496 aa), Slin_4637 (ADB40615.1, 491 aa)
Not found in this genome: PsaA (COG5701), PsaB (COG5702), PsaC (COG5703), PsaD (COG5704), PsaE (COG5705), PsaF (COG5706), PsaI (COG5707), PsaJ (COG5708), PsaK (COG5709), PsaL (COG5710), PsaM (COG5711), Ycf4 (COG5712), Ycf3 (COG5713), Ycf33 (COG5715), LHCA5 (COG5743), PsaX (COG5745)
